terminal olefins biosynthesis II

Organism: Zostera marina
Source: ZmarinaCyc enzyme list, placed on PMN pathways by enzyme name (computationally predicted pathway/genome database)

Reaction steps:
1. a long-chain fatty acyl-[acyl-carrier protein] + malonyl-CoA + a reduced two electron carrier + H+ => a terminal olefin + 2 CO2 + a soluble [acyl-carrier protein] + coenzyme A + an oxidized electron carrier (EC 2.3.1; RXN-13260)
   enzyme: fatty-acyl-[acp] elongase/decarboxylase, encoded by Zosma05g06710

Genes (1): Zosma05g06710

Identifier: PWY-7029
Synonyms: 1-alkenes biosynthesis II
Pathway class: Alkene Biosynthesis
Evidence in the reference record: computational

Summary (from the reference record of this pathway):
General Background Organisms produce hydrocarbons of different types by different mechanisms. Several mechanisms have been described for the production of hydrocarbons from fatty acids or their intermediates, including synthesis of alkanes from fatty aldehydes by decarbonylation (see alkane biosynthesis I and alkane biosynthesis II), synthesis of long-chain olefins by head-to head condensation of fatty acids (see for example hentriaconta-3,6,9,12,15,19,22,25,28-nonaene biosynthesis), and production of alkenes from fatty acids by decarboxylation (see terminal olefins biosynthesis I and terminal olefins biosynthesis II). 1-Alkenes are acyclic hydrocarbons with a single carbon-carbon double bond at the very end of the molecule. Terminal olefins are similar, but may contain additional double bonds throughout the molecule. They are natural products that have important industrial applications as both fuels and chemicals. 1-Alkenes have been reported to occur in both prokaryotes eukaryotes, and are produced by several mechanisms. One such mechanism is the decarbonylation of unsaturated fatty aldehydes [PMID 17731762, 3343228]. However, in some cases the alkenes are synthesized by decarboxylation of free fatty acids. Examples are 1-pentadecene in beetles of the genus Tribolium, 1-heptadecene and related higher unsaturated polyenes in plants such as Carthamus tinctorius [PMID 2583180, 3816783], and C23-C33 dienes and trienes in the green microalga Botryococcus braunii BOT88-2. About This Pathway The locations of double bonds and the stereochemistry of the n-alkadienes produced by the green algae Botryococcus braunii BOT88-2 resemble that of oleate, suggesting that oleate is the direct precursor of the n-alkadienes. Oleate is first extended by successive addition of C2 units derived from malonyl Co-A. Once the appropriate chain length is attained, the compound is decarboxylated and released from the complex. This system that has been named the elongation-decarboxylation mechanism. An isomerization system in Botryococcus braunii converts oleate to elaidate, resulting in production of both cis and trans dienes [PMID 12405558]. The cyanobacterium Synechococcus sp. PCC 7002 produces several terminal olefins [PMID 17731762], the major ones being 1-nonadecene and 1,14-nonadecadiene, although 1-octadecene and an unspecified form of octadecadiene are also formed [PMID 21531827]. These terminal olefins are produced from fatty-acyl-[acp] molecules that are one carbon shorter than the olefins in the same elongation-decarboxylation process that has been described in Botryococcus braunii. In Synechococcus sp. PCC 7002 this transformation is catalyzed by a single large polyketide synthase (PKS) that is encoded by the ols gene [PMID 21531827]. The synthase, which includes eight domains, catalyzes the transfer of the activated fatty acyl from a free carrier protein to an internal acyl-carrier protein module. Once loaded, a central extension module adds two carbons from malonyl-coenzyme A to the acyl-substrate (the third carbon is released as a CO2 molecule) and reduces the β-keto group to a β-hydroxyl. The β-hydroxyl group is activated via sulfation, and subsequently dehydrated, decarboxylated, and finally cleaved off as a terminal olefin [PMID 21531827].
